EMBL GEMs Singulisphaera acidiphila DSM 18658: Anaplerotic Reactions
Organism: Singulisphaera acidiphila DSM 18658
4 reactions and 3 genes.
The model file names no subsystems; reactions are grouped by the subsystem or pathway that their identifiers have in BiGG, VMH, KEGG or MetaCyc, so a group may be only a fragment of its pathway.

- L-Malate + NAD+ → CO2 + NADH + Pyruvate in the cytosol. Malic enzyme (NAD) (EC 1.1.1.39), encoded by WP_015247994.1.
- H2O + Diphosphate → H+ + 2 Phosphate in the cytosol. Inorganic diphosphatase (EC 3.6.1.1), encoded by WP_015243659.1.
- H2O + Inorganic triphosphate → H+ + Phosphate + Diphosphate in the cytosol. Inorganic triphosphatase (EC 3.6.1.25), encoded by WP_015243659.1.
- ATP + Oxaloacetate → ADP + CO2 + Phosphoenolpyruvate in the cytosol. Phosphoenolpyruvate carboxykinase (EC 4.1.1.49), encoded by WP_015249756.1.